TRNA-queuosine biosynthesis in Salinicola corii

Class: tRNA modification. Proteins placed by automatic annotation (unreviewed entries).

Member: preQ1 synthase (EC 1.7.1.13). Genes: queF (F0A16_17795, A0A640WBY9)
  7-aminomethyl-7-carbaguanine + 2 NADP(+) = 7-cyano-7-carbaguanine + 2 NADPH + 3 H(+) [RHEA:13409]
Member: tRNA-guanosine(34) preQ1 transglycosylase (EC 2.4.2.29). Genes: tgt (F0A16_01735, A0A640WJY0)
  7-aminomethyl-7-carbaguanine + guanosine(34) in tRNA = 7-aminomethyl-7-carbaguanosine(34) in tRNA + guanine [RHEA:24104]
Member: S-adenosylmethionine:tRNA ribosyltransferase-isomerase (EC 2.4.99.17). Genes: queA (F0A16_01740, A0A640WIW0)
  7-aminomethyl-7-carbaguanosine(34) in tRNA + S-adenosyl-L-methionine = epoxyqueuosine(34) in tRNA + adenine + L-methionine + 2 H(+) [RHEA:32155]
Member: epoxyqueuosine reductase (EC 1.17.99.6). Genes: queG (F0A16_20030, A0A640W9E5), queH (F0A16_13455, A0A640WB65)
  epoxyqueuosine(34) in tRNA + AH2 = queuosine(34) in tRNA + A + H2O [RHEA:32159]
